Fatty acid beta-oxidation in Deinococcus hopiensis KR-140

Class: Lipid metabolism. Proteins placed by automatic annotation (unreviewed entries).

Member: 3-hydroxyacyl-CoA dehydrogenase (EC 1.1.1.35). Genes: SAMN00790413_01415 (A0A1W1VFF6), SAMN00790413_02220 (A0A1W1VKY6)
  a (3S)-3-hydroxyacyl-CoA + NAD(+) = a 3-oxoacyl-CoA + NADH + H(+) [RHEA:22432]
